Organism: Acanthaster planci. Proteins placed by automatic annotation (unreviewed entries).

Sub-pathway: alpha-D-mannose 1-phosphate from D-fructose 6-phosphate
Step 1 of 2: mannose-6-phosphate isomerase (EC 5.3.1.8). Genes: LOC110983619 (A0A8B7YZC4)
  D-mannose 6-phosphate = D-fructose 6-phosphate [RHEA:12356]
Step 2 of 2: phosphomannomutase (EC 5.4.2.8). Genes: LOC110978608 (A0A8B7Y869)
  alpha-D-mannose 1-phosphate = D-mannose 6-phosphate [RHEA:11140]

Not placed at a step:
Other members. Genes: LOC110974213 (A0A8B7XMH5)

Pathway: GDP-alpha-D-mannose biosynthesis (nucleotide-sugar biosynthesis) in Acanthaster planci.
